trehalose degradation II (cytosolic)

Organism: Oryza punctata
Source: OpunctataCyc enzyme list, placed on PMN pathways by enzyme name (computationally predicted pathway/genome database)

Identifier: PWY0-1182
Pathway class: Trehalose Degradation
Linked pathways: α,α-trehalose -> trehalose biosynthesis I; β-D-glucose 6-phosphate -> glycolysis I (from glucose 6-phosphate)
Evidence in the reference record: experimental

Summary (from the reference record of this pathway):
General information: Until recently, the existence of α,α-trehalose (a disaccharide widespread among microorganisms and invertebrates and involved in stress protection, particularly with regard to desiccation, freezing, and heat stress), in vascular plants was under debate. However, trehalose has since been shown to be present in Arabidopsis [PMID 11161063, 11520870]. Trehalase, the enzyme activity that hydrolyses α,α-trehalose, is present in all organs of higher plants, with the highest activities in flowers. In Arabidopsis, trehalase activity is present in multiple tissues and it is particularly high in flowers [PMID 11161063]. In Arabidopsis, the formation of Clubroot, a disease characterized by stunted growth and by gall formation in the root system of infected plants, resulted in a strong increase in trehalase activity in the roots (including the hypocotyls) [PMID 12118885].

Reaction steps:
1. α,α-trehalose + H2O => β-D-glucopyranose + α-D-glucopyranose (EC 3.2.1.28; TREHALA-RXN; location: periplasm (sensu Gram-negative Bacteria), cytosol)
   enzyme: trehalase, encoded by OPUNC10G14530
2. D-glucopyranose + ATP => D-glucopyranose 6-phosphate + ADP + H+ (EC 2.7.1.1, 2.7.1.2; GLUCOKIN-RXN)
   enzyme: hexokinase, encoded by OPUNC08G07730, OPUNC01G29130, OPUNC01G42480, OPUNC05G05330, OPUNC05G12470, OPUNC05G20740, OPUNC05G21150, OPUNC01G05620, OPUNC07G06140, OPUNC01G15340, OPUNC01G15360, OPUNC07G11370

Genes (13): OPUNC10G14530, OPUNC08G07730, OPUNC01G29130, OPUNC01G42480, OPUNC05G05330, OPUNC05G12470, OPUNC05G20740, OPUNC05G21150, OPUNC01G05620, OPUNC07G06140, OPUNC01G15340, OPUNC01G15360, OPUNC07G11370
